Protein homeostasis > proteolysis > metallopeptidase activities > M49-class dipeptidyl metallopeptidase *(NUDX3)
Solanum tuberosum, MapMan bin assignment (Mercator4 v7, UniTato)

Identifier: 19.3.6.12
Parent bin: Protein homeostasis > proteolysis > metallopeptidase activities

Genes assigned to this bin (1):
- Soltu.DM.08G020250
